L-phenylalanine degradation in Pelagimonas phthalicica

Class: Amino-acid degradation. Proteins placed by automatic annotation (unreviewed entries).

Other members. Genes: TRP8649_00143 (A0A238J5T6)
